# RNA processing > RNA modification > thiolation

Organism: Galdieria sulphuraria
Source: MapMan bin assignment (Mercator4 X4, Ensembl Plants 39)

RNA processing > RNA modification > thiolation > CTU1-URM1 pathway (5):
Gasu_48660, Gasu_60440, Gasu_14830, Gasu_02780, Gasu_38170

Identifier: 16.7.4
Parent bin: RNA processing > RNA modification
Child terms with annotated genes: RNA processing > RNA modification > thiolation > CTU1-URM1 pathway (5)
